L-arginine biosynthesis in Gluconacetobacter liquefaciens

Class: Amino-acid biosynthesis. Proteins placed by automatic annotation (unreviewed entries).

Sub-pathway: N(2)-acetyl-L-ornithine from L-glutamate
Step 1 of 4: amino-acid N-acetyltransferase (EC 2.3.1.1); glutamate N-acetyltransferase (EC 2.3.1.35). Genes: argJ (C7453_102540, A0A370GB81)
  L-glutamate + acetyl-CoA = N-acetyl-L-glutamate + CoA + H(+) [RHEA:24292]
  N(2)-acetyl-L-ornithine + L-glutamate = N-acetyl-L-glutamate + L-ornithine [RHEA:15349]
Step 2 of 4: acetylglutamate kinase (EC 2.7.2.8). Genes: argB (C7453_106183, A0A370G123)
  N-acetyl-L-glutamate + ATP = N-acetyl-L-glutamyl 5-phosphate + ADP [RHEA:14629]
Step 3 of 4: N-acetyl-gamma-glutamyl-phosphate reductase (EC 1.2.1.38). Genes: argC (C7453_10611, A0A370G0L1)
  N-acetyl-L-glutamate 5-semialdehyde + phosphate + NADP(+) = N-acetyl-L-glutamyl 5-phosphate + NADPH + H(+) [RHEA:21588]
Step 4 of 4: acetylornithine transaminase (EC 2.6.1.11). Genes: argD (C7453_101424, A0A370GBT1)
  N(2)-acetyl-L-ornithine + 2-oxoglutarate = N-acetyl-L-glutamate 5-semialdehyde + L-glutamate [RHEA:18049]

Sub-pathway: carbamoyl phosphate from bicarbonate
Step 1 of 1: carbamoyl-phosphate synthase (glutamine-hydrolyzing) (EC 6.3.5.5). Genes: carA (C7453_102429, A0A370G767)
  hydrogencarbonate + L-glutamine + 2 ATP + H2O = carbamoyl phosphate + L-glutamate + 2 ADP + phosphate + 2 H(+) [RHEA:18633]
  L-glutamine + H2O = L-glutamate + NH4(+) [RHEA:15889]
Step 1 of 1: carbamoyl-phosphate synthase (glutamine-hydrolyzing) (EC 6.3.5.5); carbamoyl-phosphate synthase (ammonia) (EC 6.3.4.16). Genes: carB (C7453_102428, A0A370GAV9)
  hydrogencarbonate + L-glutamine + 2 ATP + H2O = carbamoyl phosphate + L-glutamate + 2 ADP + phosphate + 2 H(+) [RHEA:18633]
  hydrogencarbonate + NH4(+) + 2 ATP = carbamoyl phosphate + 2 ADP + phosphate + 2 H(+) [RHEA:18029]

Sub-pathway: L-arginine from L-ornithine and carbamoyl phosphate
Step 2 of 3: argininosuccinate synthase (EC 6.3.4.5). Genes: argG (C7453_103399, A0A370G549)
  L-citrulline + L-aspartate + ATP = 2-(N(omega)-L-arginino)succinate + AMP + diphosphate + H(+) [RHEA:10932]
Step 3 of 3: argininosuccinate lyase (EC 4.3.2.1). Genes: argH (C7453_10452, A0A370G2Z3)
  2-(N(omega)-L-arginino)succinate = fumarate + L-arginine [RHEA:24020]
